L-phenylalanine biosynthesis in Spirosoma endbachense

Class: Amino-acid biosynthesis. Proteins placed by automatic annotation (unreviewed entries).

Sub-pathway: phenylpyruvate from prephenate
Step 1 of 1: prephenate dehydratase (EC 4.2.1.51); chorismate mutase (EC 5.4.99.5). Genes: pheA (GJR95_34650, A0A6P1W7F7)
  prephenate + H(+) = 3-phenylpyruvate + CO2 + H2O [RHEA:21648]
  chorismate = prephenate [RHEA:13897]
